Pathway: Cysteine and methionine metabolism - Acinetobacter tandoii
KEGG pathway atn00270
Organism: Acinetobacter tandoii (Prokaryotes > Bacteria > other Gammaproteobacteria > Acinetobacter)
Projected from a reference pathway through KEGG orthologs, so not all of it need apply to this organism.
Class: Metabolism > Amino acid metabolism

## Cysteine biosynthesis, serine => cysteine (module M00021, complete in this genome)
1. L-Serine <=> O-Acetyl-L-serine. L-Serine + Acetyl-CoA <=> O-Acetyl-L-serine + CoA (R00586, EC 2.3.1.30). Catalysed by serine O-acetyltransferase: cysE (FM020_09955).
2. O-Acetyl-L-serine + Hydrogen sulfide => L-Cysteine. O-Acetyl-L-serine + Hydrogen sulfide <=> L-Cysteine + Acetate (R00897, EC 2.5.1.47). Catalysed by cysteine synthase: cysK (FM020_07980).

## Methionine biosynthesis, aspartate => homoserine => methionine (module M00017, partly present)
1. L-Aspartate => 4-Phospho-L-aspartate. ATP + L-Aspartate <=> ADP + 4-Phospho-L-aspartate (R00480, EC 2.7.2.4). Catalysed by aspartate kinase: FM020_05500.
2. 4-Phospho-L-aspartate => L-Aspartate 4-semialdehyde. L-Aspartate 4-semialdehyde + Orthophosphate + NADP+ <=> 4-Phospho-L-aspartate + NADPH + H+ (R02291, EC 1.2.1.11). Catalysed by aspartate-semialdehyde dehydrogenase: asd (FM020_13770).
3. L-Aspartate 4-semialdehyde <=> L-Homoserine. L-Homoserine + NAD+ <=> L-Aspartate 4-semialdehyde + NADH + H+ (R01773, EC 1.1.1.3). Catalysed by homoserine dehydrogenase: FM020_14860. Alternatively: L-Homoserine + NADP+ <=> L-Aspartate 4-semialdehyde + NADPH + H+ (R01775, EC 1.1.1.3). Catalysed by homoserine dehydrogenase: FM020_14860.
4. L-Homoserine <=> O-Succinyl-L-homoserine. Succinyl-CoA + L-Homoserine <=> CoA + O-Succinyl-L-homoserine (R01777, EC 2.3.1.46). Catalysed by homoserine O-acetyltransferase/O-succinyltransferase: FM020_13530.
5. O-Succinyl-L-homoserine => L-Cystathionine. Reaction R03260. No gene is listed for this step.
6. From the product of step 3: L-Homoserine => O-Phospho-L-homoserine. Reaction R01771. No gene is listed for this step.
7. O-Phospho-L-homoserine => L-Cystathionine. Reaction R13363. No gene is listed for this step.
8. L-Cystathionine => L-Homocysteine. L-Cystathionine + H2O <=> L-Homocysteine + Ammonia + Pyruvate (R01286, EC 4.4.1.13). Catalysed by cysteine-S-conjugate beta-lyase: FM020_01025.
9. L-Homocysteine => L-Methionine. 5-Methyltetrahydrofolate + L-Homocysteine <=> Tetrahydrofolate + L-Methionine (R00946, EC 2.1.1.13). Catalysed by 5-methyltetrahydrofolate--homocysteine methyltransferase: metH (FM020_03990). Alternatively: 5-Methyltetrahydropteroyltri-L-glutamate + L-Homocysteine <=> Tetrahydropteroyltri-L-glutamate + L-Methionine (R04405, EC 2.1.1.14). Catalysed by 5-methyltetrahydropteroyltriglutamate--homocysteine methyltransferase: FM020_05785.

## Methionine degradation (module M00035, partly present)
1. L-Methionine => S-Adenosyl-L-methionine. Orthophosphate + Diphosphate + S-Adenosyl-L-methionine <=> ATP + L-Methionine + H2O (R00177, EC 2.5.1.6). Catalysed by S-adenosylmethionine synthetase: FM020_09510.
2. S-Adenosyl-L-methionine => S-Adenosyl-L-homocysteine. S-Adenosyl-L-methionine + DNA cytosine <=> S-Adenosyl-L-homocysteine + 5-Methylcytosine in DNA (R04858, EC 2.1.1.37). Catalysed by DNA (cytosine-5)-methyltransferase 1: FM020_03660.
3. S-Adenosyl-L-homocysteine => L-Homocysteine. S-Adenosyl-L-homocysteine + H2O <=> Adenosine + L-Homocysteine (R00192, EC 3.13.2.1). Catalysed by adenosylhomocysteinase: FM020_04495.
4. L-Serine + L-Homocysteine => L-Cystathionine. Reaction R01290. No gene is listed for this step.

## Further reactions
- 5'-Methylthioadenosine => 5-Methylthio-D-ribose. 5'-Methylthioadenosine + H2O <=> Adenine + 5-Methylthio-D-ribose (R01401, EC 3.2.2.9). Catalysed by adenosylhomocysteine nucleosidase: FM020_15750.
- 5'-Methylthioadenosine => S-Methyl-5-thio-D-ribose 1-phosphate. 5'-Methylthioadenosine + Orthophosphate <=> Adenine + S-Methyl-5-thio-D-ribose 1-phosphate (R01402, EC 2.4.2.28). Catalysed by purine-nucleoside/S-methyl-5'-thioadenosine phosphorylase / adenosine deaminase: pgeF (FM020_11750).
- 4-Methylthio-2-oxobutanoic acid => L-Methionine. 4-Methylthio-2-oxobutanoic acid + L-Glutamate <=> L-Methionine + 2-Oxoglutarate (R07396, EC 2.6.1.57). Catalysed by aromatic-amino-acid transaminase: FM020_01820.
- S-Adenosyl-L-homocysteine => S-Ribosyl-L-homocysteine. S-Adenosyl-L-homocysteine + H2O <=> S-Ribosyl-L-homocysteine + Adenine (R00194, EC 3.2.2.9). Catalysed by adenosylhomocysteine nucleosidase: FM020_15750.
- Methanethiol => L-Methionine. O-Acetyl-L-homoserine + Methanethiol <=> L-Methionine + Acetate (R00651, EC 2.5.1.49). Catalysed by O-acetylhomoserine (thiol)-lyase: FM020_00420.
- 5'-Methylthioadenosine => 5'-S-Methyl-5'-thioinosine. 5'-Methylthioadenosine + H2O <=> 5'-S-Methyl-5'-thioinosine + Ammonia (R09660, EC 3.5.4.31). Catalysed by 5-methylthioadenosine/S-adenosylhomocysteine deaminase: FM020_08310.
- S-Inosyl-L-homocysteine => S-Adenosyl-L-homocysteine. S-Adenosyl-L-homocysteine + H2O <=> S-Inosyl-L-homocysteine + Ammonia (R00193, EC 3.5.4.28). Catalysed by 5-methylthioadenosine/S-adenosylhomocysteine deaminase: FM020_08310.
- L-Homoserine => O-Acetyl-L-homoserine. Acetyl-CoA + L-Homoserine <=> CoA + O-Acetyl-L-homoserine (R01776, EC 2.3.1.31). Catalysed by homoserine O-acetyltransferase/O-succinyltransferase: FM020_13530.
- O-Acetyl-L-homoserine => L-Homocysteine. O-Acetyl-L-homoserine + Hydrogen sulfide <=> L-Homocysteine + Acetate (R01287, EC 2.5.1.49). Catalysed by O-acetylhomoserine (thiol)-lyase: FM020_00420.
- O-Acetyl-L-homoserine => L-Homocysteine. O-Acetyl-L-homoserine + Thiosulfate + Thioredoxin + H+ <=> L-Homocysteine + Sulfite + Thioredoxin disulfide + Acetate (R02026). Catalysed by O-acetylhomoserine (thiol)-lyase: FM020_00420.
- 2-Oxobutanoate <=> (S)-2-Aminobutanoate. (S)-2-Aminobutanoate + 2-Oxoglutarate <=> 2-Oxobutanoate + L-Glutamate (R10991, EC 2.6.1.42). Catalysed by branched-chain amino acid aminotransferase: FM020_13400.
- (S)-2-Aminobutanoate => gamma-L-Glutamyl-L-2-aminobutyrate. ATP + L-Glutamate + (S)-2-Aminobutanoate <=> ADP + Orthophosphate + gamma-L-Glutamyl-L-2-aminobutyrate (R10993, EC 6.3.2.2). Catalysed by glutamate---cysteine ligase: FM020_16410.
- gamma-L-Glutamyl-L-2-aminobutyrate => Ophthalmate. ATP + gamma-L-Glutamyl-L-2-aminobutyrate + Glycine <=> ADP + Orthophosphate + Ophthalmate (R10994, EC 6.3.2.3). Catalysed by glutathione synthase: gshB (FM020_16555).
- O-Succinyl-L-homoserine => L-Homocysteine. O-Succinyl-L-homoserine + Hydrogen sulfide <=> L-Homocysteine + Succinate (R01288, EC 2.5.1.-). Catalysed by O-succinylhomoserine sulfhydrylase: FM020_07520.
- L-Cysteine <=> Pyruvate. L-Cysteine + H2O <=> Hydrogen sulfide + Pyruvate + Ammonia (R00782, EC 4.4.1.13). Catalysed by cysteine-S-conjugate beta-lyase: FM020_01025.
- 3-Sulfino-L-alanine => 3-Sulfinylpyruvate. 3-Sulfino-L-alanine + 2-Oxoglutarate <=> 3-Sulfinylpyruvate + L-Glutamate (R02619, EC 2.6.1.1). Catalysed by aspartate aminotransferase: FM020_04740.
- Mercaptopyruvate => Pyruvate. Mercaptopyruvate + Thioredoxin <=> Hydrogen sulfide + Pyruvate + Thioredoxin disulfide (R03105, EC 2.8.1.2). Catalysed by thiosulfate/3-mercaptopyruvate sulfurtransferase: FM020_16355.
- L-Cysteine <=> Mercaptopyruvate. L-Cysteine + 2-Oxoglutarate <=> Mercaptopyruvate + Glutamate (R00896, EC 2.6.1.1). Catalysed by aspartate aminotransferase: FM020_04740.
- L-Cysteate <=> 3-Sulfopyruvate. L-Cysteate + 2-Oxoglutarate <=> 3-Sulfopyruvate + L-Glutamate (R02433, EC 2.6.1.1). Catalysed by aspartate aminotransferase: FM020_04740.
- L-Cysteine <=> D-Cysteine (R00903, EC 5.1.1.10). Catalysed by amino-acid racemase: alr (FM020_15385).
- L-Cystine => Thiocysteine. L-Cystine + H2O <=> Pyruvate + Ammonia + Thiocysteine (R02408, EC 4.4.1.13). Catalysed by cysteine-S-conjugate beta-lyase: FM020_01025.
- O-Phospho-L-serine <=> 3-Phosphonooxypyruvate. O-Phospho-L-serine + 2-Oxoglutarate <=> 3-Phosphonooxypyruvate + L-Glutamate (R04173, EC 2.6.1.52). Catalysed by phosphoserine aminotransferase: serC (FM020_11130).
- 3-Phosphonooxypyruvate <=> 3-Phospho-D-glycerate. 3-Phospho-D-glycerate + NAD+ <=> 3-Phosphonooxypyruvate + NADH + H+ (R01513, EC 1.1.1.95). Catalysed by D-3-phosphoglycerate dehydrogenase / 2-oxoglutarate reductase: serA (FM020_00750).
- O-Phospho-L-serine => L-Cysteine. O-Phospho-L-serine + Hydrogen sulfide <=> L-Cysteine + Orthophosphate (R07274, EC 2.5.1.47). Catalysed by cysteine synthase: cysK.
- 1-Aminocyclopropane-1-carboxylate => 2-Oxobutanoate. 1-Aminocyclopropane-1-carboxylate + H2O <=> 2-Oxobutanoate + Ammonia (R00997, EC 3.5.99.7). Catalysed by 1-aminocyclopropane-1-carboxylate deaminase: FM020_12205.
- O-Acetyl-L-serine => S-Sulfo-L-cysteine. O-Acetyl-L-serine + Thiosulfate <=> S-Sulfo-L-cysteine + Acetate (R03132, EC 2.5.1.144). Catalysed by S-sulfo-L-cysteine synthase (O-acetyl-L-serine-dependent): cysM (FM020_02025).
- (2R)-3-Sulfolactate <=> 3-Sulfopyruvate. (2R)-3-Sulfolactate + NAD+ <=> 3-Sulfopyruvate + NADH + H+ (R07136, EC 1.1.1.37). Catalysed by malate dehydrogenase: FM020_01365.

## Modules complete in this genome
- Cysteine biosynthesis, serine => cysteine (M00021)
